# beta-Lactam resistance - Melaminivora suipulveris
KEGG pathway mela01501
Organism: Melaminivora suipulveris (Prokaryotes > Bacteria > Betaproteobacteria > Melaminivora)
Projected from a reference pathway through KEGG orthologs, so not all of it need apply to this organism.
Class: Human Diseases > Drug resistance: antimicrobial

Interactions and regulation (reference wiring, genes placed by orthology)
- Key: -> activation, -| inhibition, => induced expression, =| repressed expression, --- binding, -+- dissociation, ..> indirect effect, -/- lost interaction, ... state change.
- beta-Lactam antibiotics -| C6568_04455 [mrcA]; mrdA; the complex of C6568_10710 [acrB] + C6568_02240 [acrA]/C6568_10715 [acrA] + C6568_00970 [tolC]/C6568_10705 [oprM]/C6568_02250 [oprM]
- beta-Lactam antibiotics -> C6568_07935 [ampG] (indirect effect)
- C6568_07935 [ampG] -> C6568_03090 [nagZ] (indirect effect)

Genes
- C6568_07935: AmpG family muropeptide MFS transporter [K08218]
- C6568_03090: beta-N-acetylhexosaminidase [K01207; EC 3.2.1.52]
- C6568_02240: efflux transporter periplasmic adaptor subunit [K03585]
- C6568_10715: efflux transporter periplasmic adaptor subunit [K03585]
- C6568_10710: multidrug efflux RND transporter permease subunit [K18138]
- C6568_10705: multidrug transporter [K18139]
- C6568_02250: transporter [K18139]
- C6568_00970: transporter [K12340]
- C6568_04455: penicillin-binding protein [K05366; EC 2.4.99.28, 3.4.16.4]
- mrdA (C6568_07780): penicillin-binding protein 2 [K05515; EC 3.4.16.4]
